# Protein processing in endoplasmic reticulum - Thalassospira sp. GO-4
KEGG pathway thgo04141
Organism: Thalassospira sp. GO-4 (Prokaryotes > Bacteria > Alphaproteobacteria > Thalassospira)
The steps and any description are KEGG's general ones. This genome's genes are matched to them by orthology.
Class: Genetic Information Processing > Folding, sorting and degradation

[Genes]
* htpG (M9H61_09965): (GenBank) molecular chaperone HtpG [K04079]
* M9H61_06870: Hsp20/alpha crystallin family protein [K13993]
